RNA processing > RNA modification > mRNA methylation > N6-methyladenosine demethylation > demethylase (ALKBH9)
Manihot esculenta, MapMan bin assignment (MapMan store resource 540)

Identifier: 16.2.5.3.1
Parent bin: RNA processing > RNA modification > mRNA methylation > N6-methyladenosine demethylation

Genes assigned to this bin (3):
- LOC110601885 (RNA demethylase ALKBH9B)
- LOC110618397 (RNA demethylase ALKBH9B)
- LOC110609312 (RNA demethylase ALKBH9B)
